Pathway: Glycerolipid metabolism - Alteromonas ulvae
KEGG pathway auv00561
Organism: Alteromonas ulvae (Prokaryotes > Bacteria > other Gammaproteobacteria > Alteromonas)
Projected from a reference pathway through KEGG orthologs, so not all of it need apply to this organism.
Only part of this genome's gene assignments is listed here.
Class: Metabolism > Lipid metabolism

Acylglycerol degradation (module M00098, partly present)
1. Triacylglycerol => 1,2-Diacyl-sn-glycerol. Triacylglycerol + H2O <=> 1,2-Diacyl-sn-glycerol + Fatty acid (R02250, EC 3.1.1.3). Catalysed by triacylglycerol lipase: ACOJR9_17525.
2. 1,2-Diacyl-sn-glycerol => 1-Acylglycerol. 1,2-Diacyl-sn-glycerol + H2O <=> 1-Acylglycerol + Fatty acid (R02687, EC 3.1.1.3). Catalysed by triacylglycerol lipase: ACOJR9_17525.
3. 1-Acylglycerol => Glycerol. Reaction R01351.

Further reactions
- sn-Glycerol 3-phosphate => 1-Acyl-sn-glycerol 3-phosphate. sn-Glycerol 3-phosphate + Acyl-CoA <=> 1-Acyl-sn-glycerol 3-phosphate + CoA (R00851, EC 2.3.1.15). Catalysed by glycerol-3-phosphate O-acyltransferase: plsB (ACOJR9_18575).
- 1-Acyl-sn-glycerol 3-phosphate => Phosphatidate. Phosphatidate + CoA <=> 1-Acyl-sn-glycerol 3-phosphate + Acyl-CoA (R02241, EC 2.3.1.51). Catalysed by 1-acyl-sn-glycerol-3-phosphate acyltransferase: ACOJR9_15335.
- 1,2-Diacyl-sn-glycerol => Triacylglycerol. Triacylglycerol + CoA <=> 1,2-Diacyl-sn-glycerol + Acyl-CoA (R02251, EC 2.3.1.20). Catalysed by wax synthase / diacylglycerol O-acyltransferase: ACOJR9_12330.
- Glycerol => sn-Glycerol 3-phosphate. ATP + Glycerol <=> ADP + sn-Glycerol 3-phosphate (R00847, EC 2.7.1.30). Catalysed by glycerol kinase: glpK (ACOJR9_01520).
- Acyl phosphate + sn-Glycerol 3-phosphate => 1-Acyl-sn-glycerol 3-phosphate. Acyl phosphate + sn-Glycerol 3-phosphate <=> 1-Acyl-sn-glycerol 3-phosphate + Orthophosphate (R12241, EC 2.3.1.275). Catalysed by acyl phosphate:glycerol-3-phosphate acyltransferase: plsY (ACOJR9_03420).
- Digalactosyl-diacylglycerol => 1,2-Diacyl-3-beta-D-galactosyl-sn-glycerol. Digalactosyl-diacylglycerol + H2O <=> 1,2-Diacyl-3-beta-D-galactosyl-sn-glycerol + D-Galactose (R04470, EC 3.2.1.22). Catalysed by alpha-galactosidase: ACOJR9_01495.
- D-Glyceraldehyde <=> D-Glycerate. D-Glyceraldehyde + NAD+ + H2O <=> D-Glycerate + NADH + H+ (R01752, EC 1.2.1.3). Catalysed by aldehyde dehydrogenase (NAD+): ACOJR9_02405.
- D-Glycerate => 3-Phospho-D-glycerate. ATP + D-Glycerate <=> ADP + 3-Phospho-D-glycerate (R01514, EC 2.7.1.31). Catalysed by D-glycerate 3-kinase: ACOJR9_10375.
- Glycerol <=> D-Glyceraldehyde. Glycerol + NADP+ <=> D-Glyceraldehyde + NADPH + H+ (R01041, EC 1.1.1.2). Catalysed by alcohol dehydrogenase (NADP+): ACOJR9_00910; alcohol dehydrogenase (NADP+): ACOJR9_07395.
- Acyl-[acyl-carrier protein] => Acyl phosphate. Acyl-[acyl-carrier protein] + Orthophosphate <=> Acyl phosphate + Acyl-carrier protein (R12240, EC 2.3.1.274). Catalysed by phosphate acyltransferase: plsX (ACOJR9_08510).
